Glycogen metabolism in Scyliorhinus torazame

Class: Glycan biosynthesis. Proteins placed by automatic annotation (unreviewed entries).

Other members. Genes: scyTo_0009818 (A0A401NUD0), scyTo_0004620 (A0A401NUD7), scyTo_0004619 (A0A401NUJ0), scyTo_0012573 (A0A401PAS5), scyTo_0020892 (A0A401PPU1), scyTo_0015674 (A0A401PWK5), scyTo_0023493 (A0A401QBU3)
